A KEGG organism pathway
Organism: Leptosomus discolor (cuckoo roller) (Eukaryotes > Animals > Birds > other Telluraves)
Derived from the reference map by orthology, which does not show that the pathway is active here.

## Interactions and regulation (reference wiring, genes placed by orthology)
* GNAS activates ADCY1 group (ADCY1, ADCY5, ADCY7, ADCY8, ADCY9).
* WNT2B group (WNT2B, WNT2, WNT3A, WNT3, WNT4, WNT5B, WNT5A, WNT6, WNT7B, WNT7A, WNT8B, WNT8A, WNT9A, WNT9B, WNT10A, WNT11, WNT16, 104345241 [WNT4], 104347409 [WNT11]) activates FZD2 group (FZD2, FZD3, FZD4, FZD5, FZD6, FZD1, FZD7, FZD10, FZD9) by phosphorylation.
* FZD2 group activates GNAO1/104351546 [GNAQ] by phosphorylation.
* GNAO1/104351546 [GNAQ] activates DVL3/DVL1 by phosphorylation.
* PRKACB activates the complex of EP300/CREBBP + CREB1 group (CREB1, CREB3L2, CREB3L3, CREB3L1, 104348199 [CREB3]) by phosphorylation.
* The complex of EP300/CREBBP + CREB1 group induces expression of MITF.
* CTNNB1 activates TCF7/TCF7L2/LEF1.
* TCF7/TCF7L2/LEF1 induces expression of MITF.
* KITLG activates KIT.
* KIT activates HRAS/KRAS/NRAS.
* HRAS/KRAS/NRAS activates RAF1.
* RAF1 activates MAP2K1/MAP2K2 by phosphorylation.
* MAP2K1/MAP2K2 activates MAPK1 by phosphorylation.
* MAPK1 activates MITF by phosphorylation.
* MITF induces expression of TYR, TYRP1 and DCT.
* EDN1 activates EDNRB/104350515 [EDNRB].
* EDNRB/104350515 [EDNRB] activates GNAO1 group (GNAO1, GNAI3, GNAI1, GNAI2).
* GNAO1 group activates PLCB2/PLCB1/PLCB4.
* PLCB2/PLCB1/PLCB4 is linked to CALM1 group (CALM1, CALM2, CALML4, 104343512 [CALM]) via Calcium cation.
* PLCB2/PLCB1/PLCB4 is linked to PRKCA via Diacylglycerol.
* CALM1 group activates CAMK2D/CAMK2G/CAMK2A.
* PRKCA acts indirectly on PRKACB.

## Genes
* POMC (104346466): pro-opiomelanocortin [K05228]
* GNAS (104346554): guanine nucleotide-binding protein G(s) subunit alpha [K04632]
* ADCY1 (104346969): adenylate cyclase type 1 [K08041; EC 4.6.1.1]
* ADCY5 (104350485): adenylate cyclase type 5 [K08045; EC 4.6.1.1]
* ADCY7 (104345595): adenylate cyclase type 7 [K08047; EC 4.6.1.1]
* ADCY8 (104348640): adenylate cyclase type 8 [K08048; EC 4.6.1.1]
* ADCY9 (104344596): adenylate cyclase type 9 [K08049; EC 4.6.1.1]
* PRKACB (104345924): cAMP-dependent protein kinase catalytic subunit beta isoform X1 [K04345; EC 2.7.11.11]
* CREB1 (104344334): cyclic AMP-responsive element-binding protein 1 isoform X1 [K05870]
* CREB3L2 (104347701): cyclic AMP-responsive element-binding protein 3-like protein 2 [K09048]
* 104348199: cyclic AMP-responsive element-binding protein 3-like [K09048]
* CREB3L3 (104341180): cyclic AMP-responsive element-binding protein 3-like protein 3 [K09048]
* CREB3L1 (104344314): cyclic AMP-responsive element-binding protein 3-like protein 1 [K09048]
* EP300 (104342705): LOW QUALITY PROTEIN: histone acetyltransferase p300-like [K04498; EC 2.3.1.48]
* CREBBP (104353524): LOW QUALITY PROTEIN: CREB-binding protein-like [K04498; EC 2.3.1.48]
* MITF (104352195): microphthalmia-associated transcription factor isoform X1 [K09455]
* WNT2B (104351741): protein Wnt-2b [K00182]
* WNT2 (104343687): protein Wnt-2-like [K00182]
* WNT3A (104351427): proto-oncogene Wnt-3 [K00312]
* WNT3 (104353479): proto-oncogene Wnt-3 [K00312]
* WNT4 (104349962): protein Wnt-4 [K00408]
* 104345241: protein Wnt-4a-like [K00408]
* WNT5B (104346396): protein Wnt-5b-like [K00444]
* WNT5A (104353282): protein Wnt-5a [K00444]
* WNT6 (104353999): protein Wnt-6 [K00445]
* WNT7B (104351157): protein Wnt-7b [K00572]
* WNT7A (104350703): protein Wnt-7a [K00572]
* WNT8B (104346091): protein Wnt-8b [K00714]
* WNT8A (104346548): protein Wnt-8a [K00714]
* WNT9A (104342648): protein Wnt-9a [K01064]
* WNT9B (104343068): protein Wnt-9b [K01064]
* WNT10A (104345336): protein Wnt-10a-like [K01357]
* WNT11 (104346880): protein Wnt-11 [K01384]
* 104347409: LOW QUALITY PROTEIN: protein Wnt-11b-like [K01384]
* WNT16 (104353180): LOW QUALITY PROTEIN: protein Wnt-16 [K01558]
* FZD1 (104346449): frizzled-1 [K02432]
* FZD7 (104353197): LOW QUALITY PROTEIN: frizzled-7-like [K02432]
* FZD2 (104340206): frizzled-2 [K02235]
* FZD3 (104342378): frizzled-3 [K02329]
* FZD4 (104346763): frizzled-4 [K02354]
* FZD5 (104349520): LOW QUALITY PROTEIN: frizzled-5-like [K02375]
* FZD6 (104342236): frizzled-6 [K02376]
* FZD10 (104342359): frizzled-10 [K02842]
* FZD9 (104340538): frizzled-9 [K02842]
* GNAO1 (104344009): guanine nucleotide-binding protein G(o) subunit alpha [K04534]
* 104351546: guanine nucleotide-binding protein G(q) subunit alpha-like [K04634]
* DVL3 (104346104): segment polarity protein dishevelled homolog DVL-3 [K02353]
* DVL1 (104344193): segment polarity protein dishevelled homolog DVL-1-like [K02353]
* CTNNB1 (104344921): catenin beta-1 [K02105]
* TCF7 (104346558): lymphoid enhancer-binding factor 1-like [K02620]
* TCF7L2 (104346347): transcription factor 7-like 2 [K04491]
* LEF1 (104353941): lymphoid enhancer-binding factor 1 [K04492]
* KITLG (104343318): kit ligand [K05461]
* KIT (104351254): mast/stem cell growth factor receptor Kit [K05091; EC 2.7.10.1]
* HRAS (104354294): GTPase HRas [K02833]
* KRAS (104346358): GTPase KRas isoform X1 [K07827]
* NRAS (104346001): GTPase NRas [K07828]
* RAF1 (104354943): RAF proto-oncogene serine/threonine-protein kinase isoform X1 [K04366; EC 2.7.11.1]
* MAP2K1 (104344158): dual specificity mitogen-activated protein kinase kinase 1-like [K04368; EC 2.7.12.2]
* MAP2K2 (104349592): dual specificity mitogen-activated protein kinase kinase 2 [K04369; EC 2.7.12.2]
* MAPK1 (104343823): LOW QUALITY PROTEIN: mitogen-activated protein kinase 1-like [K04371; EC 2.7.11.24]
* TYR (104344032): tyrosinase [K00505; EC 1.14.18.1]
* TYRP1 (104347204): 5,6-dihydroxyindole-2-carboxylic acid oxidase [K00506; EC 1.14.18.-]
* DCT (104352234): L-dopachrome tautomerase [K01827; EC 5.3.3.12]
* EDN1 (104354381): endothelin-1-like [K16366]
* EDNRB (104345517): endothelin B receptor [K04198]
* 104350515: LOW QUALITY PROTEIN: endothelin B receptor-like [K04198]
* GNAI3 (104352728): guanine nucleotide-binding protein G(k) subunit alpha-like [K04630]
* GNAI1 (104347969): guanine nucleotide-binding protein G(i) subunit alpha-1 [K04630]
* GNAI2 (104343495): guanine nucleotide-binding protein G(i) subunit alpha-2 [K04630]
* PLCB2 (104351797): 1-phosphatidylinositol 4,5-bisphosphate phosphodiesterase beta-2 [K05858; EC 3.1.4.11]
* PLCB1 (104352419): 1-phosphatidylinositol 4,5-bisphosphate phosphodiesterase beta-1 [K05858; EC 3.1.4.11]
* PLCB4 (104343118): 1-phosphatidylinositol 4,5-bisphosphate phosphodiesterase beta-4 isoform X1 [K05858; EC 3.1.4.11]
* CALM1 (104350849): LOW QUALITY PROTEIN: calmodulin-A-like [K02183]
* CALM2 (104347808): calmodulin-A [K02183]
* 104343512: calmodulin, striated muscle [K02183]
* CALML4 (104349915): calmodulin-like protein 4 [K02183]
* CAMK2D (104345854): calcium/calmodulin-dependent protein kinase type II subunit delta [K04515; EC 2.7.11.17]
* CAMK2G (104353152): calcium/calmodulin-dependent protein kinase type II subunit gamma-like [K04515; EC 2.7.11.17]
* CAMK2A (104344618): calcium/calmodulin-dependent protein kinase type II subunit alpha [K04515; EC 2.7.11.17]
* PRKCA (104346869): protein kinase C alpha type [K02677; EC 2.7.11.13]

The pathway described above: Melanogenesis - Leptosomus discolor (cuckoo roller)
KEGG pathway ldi04916
Class: Organismal Systems > Endocrine system

Cutaneous melanin pigment plays a critical role in camouflage, mimicry, social communication, and protection against harmful effects of solar radiation. Melanogenesis is under complex regulatory control by multiple agents. The most important positive regulator of melanogenesis is the MC1 receptor with its ligands melanocortic peptides. MC1R activates the cyclic AMP (cAMP) response-element binding protein (CREB). Increased expression of MITF and its activation by phosphorylation (P) stimulate the transcription of tyrosinase (TYR), tyrosinase-related protein 1 (TYRP1), and dopachrome tautomerase (DCT), which produce melanin. Melanin synthesis takes place within specialized intracellular organelles named melanosomes. Melanin-containing melanosomes then move from the perinuclear region to the dendrite tips and are transferred to keratinocytes by a still not well-characterized mechanism.
